Phenylalanine metabolism in Blautia luti ERR1022379
Subsystem of AGORA2 Blautia luti ERR1022379, a genome-scale metabolic model of Blautia luti ERR1022379, version 2.01. It holds 10 reactions and 13 genes.

1. 3-deoxy-D-arabino-heptulosonate 7-phosphate synthetase (DDPA), EC 4.1.2.15
   D-Erythrose 4-phosphate + H2O + Phosphoenolpyruvate => 2-Dehydro-3-deoxy-D-arabino-heptonate 7-phosphate + phosphate  (cytosol)
   Genes: unknown genes and (ERR1022379.contigs.RAST.CDS.2635 or ERR1022379.contigs.RAST.CDS.3834)

2. 3-dehydroquinate synthase (DHQS), EC 4.2.3.4
   2-Dehydro-3-deoxy-D-arabino-heptonate 7-phosphate => 3-Dehydroquinate + phosphate  (cytosol)
   Genes: ERR1022379.contigs.RAST.CDS.642

3. 3-dehydroquinate dehydratase, irreversible (DHQTi), EC 4.2.1.10
   3-Dehydroquinate => 3-Dehydroshikimate + H2O  (cytosol)
   Genes: ERR1022379.contigs.RAST.CDS.2047

4. shikimate dehydrogenase (SHK3Dr), EC 1.1.1.25
   3-Dehydroshikimate + H+ + NADPH <=> NADP+ + Shikimate  (cytosol)
   Genes: ERR1022379.contigs.RAST.CDS.2180

5. shikimate kinase (SHKK), EC 2.7.1.71
   ATP + Shikimate => ADP + H+ + Shikimate 5-phosphate  (cytosol)
   Genes: ERR1022379.contigs.RAST.CDS.2044 or ERR1022379.contigs.RAST.CDS.3976 or ERR1022379.contigs.RAST.CDS.1609

6. 3-phosphoshikimate 1-carboxyvinyltransferase (PSCVT), EC 2.5.1.19
   Phosphoenolpyruvate + Shikimate 5-phosphate <=> 5-O-(1-Carboxyvinyl)-3-phosphoshikimate + phosphate  (cytosol)
   Genes: ERR1022379.contigs.RAST.CDS.347

7. chorismate synthase (CHORS), EC 4.2.3.5
   5-O-(1-Carboxyvinyl)-3-phosphoshikimate => chorismate + phosphate  (cytosol)
   Genes: ERR1022379.contigs.RAST.CDS.1160

8. L-arogenate:2-oxoglutarate aminotransferase (LARGNAT), EC 2.6.1.57
   L-Arogenate + Oxaloacetate <=> L-aspartate + Prephenate  (cytosol)
   Genes: ERR1022379.contigs.RAST.CDS.593

9. prephenate dehydratase (PPNDH), EC 4.2.1.51
   H+ + Prephenate => CO2 + H2O + keto-phenylpyruvate  (cytosol)
   Genes: ERR1022379.contigs.RAST.CDS.824

10. Phenylalanine Transaminase (PHETA1), EC 2.6.1.1, 2.6.1.42, 2.6.1.5, 2.6.1.57, 2.6.1.58, 2.6.1.9
   2-Oxoglutarate + L-phenylalanine <=> L-glutamate + keto-phenylpyruvate  (cytosol)
   Genes: ERR1022379.contigs.RAST.CDS.593 or (ERR1022379.contigs.RAST.CDS.2563 and unknown gene)